Prephenate biosynthesis in Streptomyces qaidamensis

Class: Metabolic intermediate biosynthesis. Proteins placed by automatic annotation (unreviewed entries).

Other members. Genes: A4E84_05580 (A0A143BV65)
